RNA processing > pre-RNA splicing > U2-type-intron-specific major spliceosome > U6-associated LSm accessory ribonucleoprotein complex > component LSm5
Oryza sativa Japonica Group, MapMan bin assignment (MapMan store resource 541)

Identifier: 16.1.1.7.5
Parent bin: RNA processing > pre-RNA splicing > U2-type-intron-specific major spliceosome > U6-associated LSm accessory ribonucleoprotein complex

Genes assigned to this bin (1):
- LOC4338670 (sm-like protein LSM5)
